Glycosylphosphatidylinositol-anchor biosynthesis in Micromonospora robiginosa

Class: Glycolipid biosynthesis. Proteins placed by automatic annotation (unreviewed entries).

Other members. Genes: H1D33_16560 (A0A7L6AZU7)
